# Multi-process regulation > phosphatidylinositol and inositol phosphate system > biosynthesis > phosphatidylinositol kinase activities > phosphatidylinositol 4-kinase (PI4K-beta)

Organism: Cucumis sativus
Source: MapMan bin assignment (MapMan store resource 536)

Genes assigned to this bin (1):
- csav3_6g041660

Identifier: 27.6.1.4.4
Parent bin: Multi-process regulation > phosphatidylinositol and inositol phosphate system > biosynthesis > phosphatidylinositol kinase activities
